Organism: Permianibacter aggregans. Proteins placed by automatic annotation (unreviewed entries).

Sub-pathway: isopentenyl diphosphate from 1-deoxy-D-xylulose 5-phosphate
Step 1 of 6: 1-deoxy-D-xylulose-5-phosphate reductoisomerase (EC 1.1.1.267). Genes: dxr (EV696_102215, A0A4R6UX89)
  2-C-methyl-D-erythritol 4-phosphate + NADP(+) = 1-deoxy-D-xylulose 5-phosphate + NADPH + H(+) [RHEA:13717]
Step 2 of 6: 2-C-methyl-D-erythritol 4-phosphate cytidylyltransferase (EC 2.7.7.60). Genes: ispD (EV696_102304, A0A4R6UTW7)
  2-C-methyl-D-erythritol 4-phosphate + CTP + H(+) = 4-CDP-2-C-methyl-D-erythritol + diphosphate [RHEA:13429]
Step 3 of 6: 4-(cytidine 5'-diphospho)-2-C-methyl-D-erythritol kinase (EC 2.7.1.148). Genes: ispE (EV696_107194, A0A4V3D7N0)
  4-CDP-2-C-methyl-D-erythritol + ATP = 4-CDP-2-C-methyl-D-erythritol 2-phosphate + ADP + H(+) [RHEA:18437]
Step 4 of 6: 2-C-methyl-D-erythritol 2,4-cyclodiphosphate synthase (EC 4.6.1.12). Genes: ispF (EV696_102303, A0A4R6UTP1)
  4-CDP-2-C-methyl-D-erythritol 2-phosphate = 2-C-methyl-D-erythritol 2,4-cyclic diphosphate + CMP [RHEA:23864]
Step 5 of 6: (E)-4-hydroxy-3-methylbut-2-enyl-diphosphate synthase (flavodoxin) (EC 1.17.7.3). Genes: ispG (EV696_108142, A0A4R6UN07)
  (2E)-4-hydroxy-3-methylbut-2-enyl diphosphate + oxidized [flavodoxin] + H2O + 2 H(+) = 2-C-methyl-D-erythritol 2,4-cyclic diphosphate + reduced [flavodoxin] [RHEA:43604]
Step 6 of 6: 4-hydroxy-3-methylbut-2-enyl diphosphate reductase (EC 1.17.7.4). Genes: ispH (EV696_10237, A0A4V3D848)
  isopentenyl diphosphate + 2 oxidized [2Fe-2S]-[ferredoxin] + H2O = (2E)-4-hydroxy-3-methylbut-2-enyl diphosphate + 2 reduced [2Fe-2S]-[ferredoxin] + 2 H(+) [RHEA:24488]
  dimethylallyl diphosphate + 2 oxidized [2Fe-2S]-[ferredoxin] + H2O = (2E)-4-hydroxy-3-methylbut-2-enyl diphosphate + 2 reduced [2Fe-2S]-[ferredoxin] + 2 H(+) [RHEA:24825]

Pathway: isopentenyl diphosphate biosynthesis via DXP pathway (isoprenoid biosynthesis) in Permianibacter aggregans.
